Organism: Gracilibacillus dipsosauri. Proteins placed by automatic annotation (unreviewed entries).

Sub-pathway: S-adenosyl-L-methionine from L-methionine
Step 1 of 1: methionine adenosyltransferase (EC 2.5.1.6). Genes: metK (DLJ74_15710, A0A317KXY0), metK (DLJ74_11800, A0A317L2T7)
  L-methionine + ATP + H2O = S-adenosyl-L-methionine + phosphate + diphosphate [RHEA:21080]

Pathway: S-adenosyl-L-methionine biosynthesis (amino-acid biosynthesis) in Gracilibacillus dipsosauri.
